LPS lipid A biosynthesis in Actinopolyspora mortivallis

Class: Bacterial outer membrane biogenesis. Proteins placed by automatic annotation (unreviewed entries).

Member: glucosamine-1-phosphate N-acetyltransferase (EC 2.3.1.157); UDP-N-acetylglucosamine diphosphorylase (EC 2.7.7.23). Genes: glmU (CEP50_08245, A0A2T0GXE8)
  alpha-D-glucosamine 1-phosphate + acetyl-CoA = N-acetyl-alpha-D-glucosamine 1-phosphate + CoA + H(+) [RHEA:13725]
  N-acetyl-alpha-D-glucosamine 1-phosphate + UTP + H(+) = UDP-N-acetyl-alpha-D-glucosamine + diphosphate [RHEA:13509]
